Organism: Solanum lycopersicum
Source: PlantRegMap
Method: promoter motif matches that lie in conserved elements or pass the FunTFBS conservation filter

Targets with a functional binding site (FunTFBS) (26):
Solyc03g119250.2, Solyc07g055970.1, Solyc02g063020.1, Solyc02g032950.2, Solyc11g072850.1, Solyc08g069140.2, Solyc05g054660.1, ABCG33, Solyc08g013730.2, Solyc06g073220.1, NML2, Solyc08g077790.2, Solyc02g080130.2, Solyc06g071800.2, Solyc04g072000.2, Solyc03g113490.2, Solyc01g098710.2, Solyc10g084680.1, Solyc01g087510.1, Solyc03g013390.1, Solyc04g072280.2, Solyc04g083010.2, Solyc06g071150.2, G, Solyc08g082790.2,
Solyc06g005620.2

Targets with a motif in a conserved element (77):
MBF1, MYB80, Solyc00g019990.1, Solyc01g007030.2, Solyc01g007040.2, Solyc01g007510.1, Solyc01g007530.2, Solyc01g057080.1, Solyc01g068100.2, Solyc01g073830.1, Solyc01g090650.1, Solyc01g097200.1, Solyc01g106830.2, Solyc02g080510.1, Solyc02g080780.2, Solyc02g088130.1, Solyc02g089900.1, Solyc02g091170.2, Solyc02g091710.2, Solyc03g025380.2, Solyc03g025920.2, Solyc03g033810.2, Solyc03g062800.1, Solyc03g083160.1, Solyc03g083190.1,
Solyc03g112990.1, Solyc03g117150.2, Solyc03g119170.2, Solyc03g122090.2, Solyc04g056510.1, Solyc04g057830.1, Solyc04g071710.2, Solyc04g072930.1, Solyc05g005670.1, Solyc05g007590.2, Solyc05g007600.1, Solyc05g024230.1, Solyc05g026200.1, Solyc05g045770.1, Solyc05g054650.1, Solyc06g036410.1, Solyc06g036420.1, Solyc06g054490.2, Solyc06g054530.2, Solyc06g072460.1, Solyc06g076100.2, Solyc06g082990.2, Solyc07g018200.1, Solyc07g019510.2, Solyc07g019520.1,
Solyc07g047890.2, Solyc07g056320.2, Solyc07g063830.2, Solyc08g079520.2, Solyc08g081300.2, Solyc08g082460.2, Solyc08g083270.1, Solyc09g010780.2, Solyc09g011220.2, Solyc09g047910.2, Solyc09g075330.2, Solyc09g098460.1, Solyc09g098600.2, Solyc10g047290.1, Solyc10g062070.1, Solyc10g081390.1, Solyc10g081790.1, Solyc10g086490.1, Solyc11g045480.1, Solyc11g061860.1, Solyc11g063610.1, Solyc11g072440.1, Solyc12g019690.1, Solyc12g036610.1, Solyc12g076350.1,
Solyc12g096470.1, THOM1

Regulon: WRKY81 targets
Transcription factor gene: Solyc09g015770.2
Product: WRKY transcription factor 81
